Organism: Halothiobacillus diazotrophicus. Proteins placed by automatic annotation (unreviewed entries).

Member: glycine hydroxymethyltransferase (EC 2.1.2.1). Genes: glyA (A9404_06540, A0A191ZGU7)
  (6R)-5,10-methylene-5,6,7,8-tetrahydrofolate + glycine + H2O = (6S)-5,6,7,8-tetrahydrofolate + L-serine [RHEA:15481]
Member: methylenetetrahydrofolate reductase (NADH) (EC 1.5.1.54); methylenetetrahydrofolate reductase [NAD(P)H] (EC 1.5.1.20). Genes: A9404_07205 (A0A191ZH57)
  (6S)-5-methyl-5,6,7,8-tetrahydrofolate + NAD(+) = (6R)-5,10-methylene-5,6,7,8-tetrahydrofolate + NADH + H(+) [RHEA:19821]
Member: methylenetetrahydrofolate dehydrogenase (NADP(+)) (EC 1.5.1.5); methenyltetrahydrofolate cyclohydrolase (EC 3.5.4.9). Genes: folD (A9404_11205, A0A191ZKR8)
  (6R)-5,10-methylene-5,6,7,8-tetrahydrofolate + NADP(+) = (6R)-5,10-methenyltetrahydrofolate + NADPH [RHEA:22812]
  (6R)-5,10-methenyltetrahydrofolate + H2O = (6R)-10-formyltetrahydrofolate + H(+) [RHEA:23700]

Pathway: tetrahydrofolate interconversion (one-carbon metabolism) in Halothiobacillus diazotrophicus.
